Butanoate metabolism in Marinilactibacillus psychrotolerans DSM 19582
Subsystem of EMBL GEMs Marinilactibacillus psychrotolerans DSM 19582, a genome-scale metabolic model of Marinilactibacillus psychrotolerans DSM 19582. It holds 3 reactions and 2 genes.
The model file names no subsystems; reactions are grouped by the subsystem or pathway that their identifiers have in BiGG, VMH, KEGG or MetaCyc, so a group may be only a fragment of its pathway.

reaction | equation | compartment | EC | gene rule | PMID
BUTKr: Butyrate kinase | ATP + Butyrate (n-C4:0) -> ADP + Butanoyl phosphate | cytosol | 2.7.2.7 | - | -
PBUTT: Phosphate butyryltransferase | Butanoyl-CoA + Phosphate <-> CoA + Butanoyl phosphate | cytosol | 2.3.1.19 | pta | -
HCO3E: HCO3 equilibration reaction | CO2 + H2O <-> H+ + Bicarbonate | cytosol | 4.2.1.1 | MPS01_RS05280 (can also be spontaneous) | -